A KEGG organism pathway
Organism: Lawsonella clevelandensis (Prokaryotes > Bacteria > Actinomycetota > Lawsonella)
The steps and any description are KEGG's general ones. This genome's genes are matched to them by orthology.

Reaction sequence 1
1. L-Serine <=> O-Acetyl-L-serine. L-Serine + Acetyl-CoA <=> O-Acetyl-L-serine + CoA (R00586, EC 2.3.1.30). Catalysed by serine O-acetyltransferase: AL705_02005.
2. O-Acetyl-L-serine + Hydrogen sulfide => L-Cysteine. O-Acetyl-L-serine + Hydrogen sulfide <=> L-Cysteine + Acetate (R00897, EC 2.5.1.47). Catalysed by cysteine synthase: AL705_02010.

Reaction sequence 2 (genes listed for only part of it)
1. L-Aspartate => 4-Phospho-L-aspartate. ATP + L-Aspartate <=> ADP + 4-Phospho-L-aspartate (R00480, EC 2.7.2.4). Catalysed by aspartate kinase: AL705_05660.
2. 4-Phospho-L-aspartate => L-Aspartate 4-semialdehyde. L-Aspartate 4-semialdehyde + Orthophosphate + NADP+ <=> 4-Phospho-L-aspartate + NADPH + H+ (R02291, EC 1.2.1.11). Catalysed by aspartate-semialdehyde dehydrogenase: AL705_05665.
3. L-Aspartate 4-semialdehyde <=> L-Homoserine. L-Homoserine + NAD+ <=> L-Aspartate 4-semialdehyde + NADH + H+ (R01773, EC 1.1.1.3). Catalysed by homoserine dehydrogenase: AL705_01610. Alternatively: L-Homoserine + NADP+ <=> L-Aspartate 4-semialdehyde + NADPH + H+ (R01775, EC 1.1.1.3). Catalysed by homoserine dehydrogenase: AL705_01610.
4. L-Homoserine <=> O-Succinyl-L-homoserine. Succinyl-CoA + L-Homoserine <=> CoA + O-Succinyl-L-homoserine (R01777, EC 2.3.1.46). Catalysed by homoserine O-acetyltransferase/O-succinyltransferase: AL705_06265.
5. O-Succinyl-L-homoserine => L-Cystathionine. Reaction R03260. No gene is listed for this step.
6. From the product of step 3: L-Homoserine => O-Phospho-L-homoserine. ATP + L-Homoserine <=> ADP + O-Phospho-L-homoserine (R01771, EC 2.7.1.39). Catalysed by homoserine kinase: AL705_01605.
7. O-Phospho-L-homoserine => L-Cystathionine. Reaction R13363. No gene is listed for this step.
8. L-Cystathionine => L-Homocysteine. Reaction R01286. No gene is listed for this step.
9. L-Homocysteine => L-Methionine. 5-Methyltetrahydropteroyltri-L-glutamate + L-Homocysteine <=> Tetrahydropteroyltri-L-glutamate + L-Methionine (R04405, EC 2.1.1.14). Catalysed by 5-methyltetrahydropteroyltriglutamate--homocysteine methyltransferase: AL705_01680.

Reaction sequence 3 (genes listed for only part of it)
1. L-Methionine => S-Adenosyl-L-methionine. Orthophosphate + Diphosphate + S-Adenosyl-L-methionine <=> ATP + L-Methionine + H2O (R00177, EC 2.5.1.6). Catalysed by S-adenosylmethionine synthetase: AL705_00375.
2. S-Adenosyl-L-methionine => S-Adenosyl-L-homocysteine. Reaction R04858. No gene is listed for this step.
3. S-Adenosyl-L-homocysteine => L-Homocysteine. S-Adenosyl-L-homocysteine + H2O <=> Adenosine + L-Homocysteine (R00192, EC 3.13.2.1). Catalysed by adenosylhomocysteinase: AL705_06475.
4. L-Serine + L-Homocysteine => L-Cystathionine. Reaction R01290. No gene is listed for this step.

Further reactions
5'-Methylthioadenosine => S-Methyl-5-thio-D-ribose 1-phosphate. 5'-Methylthioadenosine + Orthophosphate <=> Adenine + S-Methyl-5-thio-D-ribose 1-phosphate (R01402, EC 2.4.2.28). Catalysed by purine-nucleoside/S-methyl-5'-thioadenosine phosphorylase / adenosine deaminase: AL705_07800.
Methanethiol => L-Methionine. O-Acetyl-L-homoserine + Methanethiol <=> L-Methionine + Acetate (R00651, EC 2.5.1.49). Catalysed by O-acetylhomoserine (thiol)-lyase: AL705_06270, AL705_06275.
L-Homoserine => O-Acetyl-L-homoserine. Acetyl-CoA + L-Homoserine <=> CoA + O-Acetyl-L-homoserine (R01776, EC 2.3.1.31). Catalysed by homoserine O-acetyltransferase/O-succinyltransferase: AL705_06265.
O-Acetyl-L-homoserine => L-Homocysteine. O-Acetyl-L-homoserine + Hydrogen sulfide <=> L-Homocysteine + Acetate (R01287, EC 2.5.1.49). Catalysed by O-acetylhomoserine (thiol)-lyase: AL705_06270, AL705_06275.
O-Acetyl-L-homoserine => L-Homocysteine. O-Acetyl-L-homoserine + Thiosulfate + Thioredoxin + H+ <=> L-Homocysteine + Sulfite + Thioredoxin disulfide + Acetate (R02026). Catalysed by O-acetylhomoserine (thiol)-lyase: AL705_06270, AL705_06275.
2-Oxobutanoate <=> (S)-2-Aminobutanoate. (S)-2-Aminobutanoate + 2-Oxoglutarate <=> 2-Oxobutanoate + L-Glutamate (R10991, EC 2.6.1.42). Catalysed by branched-chain amino acid aminotransferase: AL705_07620.
Mercaptopyruvate => Pyruvate. Mercaptopyruvate + Thioredoxin <=> Hydrogen sulfide + Pyruvate + Thioredoxin disulfide (R03105, EC 2.8.1.2). Catalysed by thiosulfate/3-mercaptopyruvate sulfurtransferase: AL705_05525, AL705_06355.
O-Phospho-L-serine <=> 3-Phosphonooxypyruvate. O-Phospho-L-serine + 2-Oxoglutarate <=> 3-Phosphonooxypyruvate + L-Glutamate (R04173, EC 2.6.1.52). Catalysed by phosphoserine aminotransferase: AL705_02370.
3-Phosphonooxypyruvate <=> 3-Phospho-D-glycerate. 3-Phospho-D-glycerate + NAD+ <=> 3-Phosphonooxypyruvate + NADH + H+ (R01513, EC 1.1.1.95). Catalysed by D-3-phosphoglycerate dehydrogenase / 2-oxoglutarate reductase: AL705_01360.
O-Phospho-L-serine => L-Cysteine. O-Phospho-L-serine + Hydrogen sulfide <=> L-Cysteine + Orthophosphate (R07274, EC 2.5.1.47). Catalysed by cysteine synthase: AL705_02010.
(2R)-3-Sulfolactate <=> 3-Sulfopyruvate. (2R)-3-Sulfolactate + NAD+ <=> 3-Sulfopyruvate + NADH + H+ (R07136, EC 1.1.1.37). Catalysed by malate dehydrogenase: AL705_07105.

Name of this pathway: Cysteine and methionine metabolism - Lawsonella clevelandensis
KEGG pathway cbq00270
Class: Metabolism > Amino acid metabolism

Modules complete in this genome
Cysteine biosynthesis, serine => cysteine (M00021)
